Organism: Tatumella citrea DSM 13699, genome GCF_002163585.1 (Gammaproteobacteria); 2 of 2 orthologous groups of one pathway present.

- AdhE, Succinate-semialdehyde dehydrogenase (COG1012; EC 1.2.1.16): A7K98_RS02955 (WP_087487223.1, 524 aa), A7K98_RS03605 (WP_087487339.1, 497 aa), A7K98_RS08540 (WP_087488167.1, 487 aa), A7K98_RS09620 (WP_087488361.1, 435 aa), A7K98_RS09870 (WP_087488401.1, 490 aa), A7K98_RS10425 (WP_232461618.1, 892 aa), A7K98_RS11970 (WP_087488766.1, 484 aa), A7K98_RS12570 (WP_257789954.1, 470 aa), A7K98_RS14225 (WP_087489163.1, 474 aa), A7K98_RS16755 (WP_087489586.1, 486 aa), A7K98_RS16970 (WP_087489621.1, 458 aa), A7K98_RS19530 (WP_087490034.1, 472 aa)
  (1) succinate semialdehyde + NADP(+) + H2O = succinate + NADPH + 2 H(+). (2) succinate semialdehyde + NAD(+) + H2O = succinate + NADH + 2 H(+)
- PutA, Proline dehydrogenase (COG0506; EC 1.5.5.2): A7K98_RS11055 (WP_232461526.1, 1317 aa)
  L-proline + a quinone = (S)-1-pyrroline-5-carboxylate + a quinol + H(+)

Pathway or system: Proline degradation.
